L-histidine biosynthesis in Lentilactobacillus curieae

Class: Amino-acid biosynthesis. Proteins placed by automatic annotation (unreviewed entries).

Sub-pathway: L-histidine from 5-phospho-alpha-D-ribose 1-diphosphate
Step 1 of 9: ATP phosphoribosyltransferase (EC 2.4.2.17). Genes: hisG (PL11_000720, A0A1S6QG31)
  1-(5-phospho-beta-D-ribosyl)-ATP + diphosphate = 5-phospho-alpha-D-ribose 1-diphosphate + ATP [RHEA:18473]
Step 4 of 9: 1-(5-phosphoribosyl)-5-[(5-phosphoribosylamino)methylideneamino]imidazole-4-carboxamide isomerase (EC 5.3.1.16). Genes: hisA (PL11_000705, A0A1S6QG29)
  1-(5-phospho-beta-D-ribosyl)-5-[(5-phospho-beta-D-ribosylamino)methylideneamino]imidazole-4-carboxamide = 5-[(5-phospho-1-deoxy-D-ribulos-1-ylimino)methylamino]-1-(5-phospho-beta-D-ribosyl)imidazole-4-carboxamide [RHEA:15469]
Step 5 of 9: imidazole glycerol-phosphate synthase (EC 4.3.2.10). Genes: hisF (PL11_000700, A0A1S6QG23)
  5-[(5-phospho-1-deoxy-D-ribulos-1-ylimino)methylamino]-1-(5-phospho-beta-D-ribosyl)imidazole-4-carboxamide + L-glutamine = D-erythro-1-(imidazol-4-yl)glycerol 3-phosphate + 5-amino-1-(5-phospho-beta-D-ribosyl)imidazole-4-carboxamide + L-glutamate + H(+) [RHEA:24793]
Step 5 of 9: imidazole glycerol-phosphate synthase (EC 4.3.2.10); glutaminase (EC 3.5.1.2). Genes: hisH (PL11_000710, A0A1S6QG30)
  5-[(5-phospho-1-deoxy-D-ribulos-1-ylimino)methylamino]-1-(5-phospho-beta-D-ribosyl)imidazole-4-carboxamide + L-glutamine = D-erythro-1-(imidazol-4-yl)glycerol 3-phosphate + 5-amino-1-(5-phospho-beta-D-ribosyl)imidazole-4-carboxamide + L-glutamate + H(+) [RHEA:24793]
  L-glutamine + H2O = L-glutamate + NH4(+) [RHEA:15889]
Step 6 of 9: imidazoleglycerol-phosphate dehydratase (EC 4.2.1.19). Genes: hisB (PL11_000715, A0A1S6QG35)
  D-erythro-1-(imidazol-4-yl)glycerol 3-phosphate = 3-(imidazol-4-yl)-2-oxopropyl phosphate + H2O [RHEA:11040]
Step 7 of 9: histidinol-phosphate transaminase (EC 2.6.1.9). Genes: hisC (PL11_000690, A0A1S6QG18)
  L-histidinol phosphate + 2-oxoglutarate = 3-(imidazol-4-yl)-2-oxopropyl phosphate + L-glutamate [RHEA:23744]
Step 8 of 9: histidinol-phosphatase (EC 3.1.3.15). Genes: PL11_000730 (A0A1S6QG26)
  L-histidinol phosphate + H2O = L-histidinol + phosphate [RHEA:14465]
Step 9 of 9: histidinol dehydrogenase (EC 1.1.1.23). Genes: hisD (PL11_001120, A0A1S6QG84)
  L-histidinol + 2 NAD(+) + H2O = L-histidine + 2 NADH + 3 H(+) [RHEA:20641]

Not placed at a step:
Other members. Genes: hisZ (PL11_000725, A0A1S6QG34)
